A KEGG organism pathway
Organism: Pannonibacter phragmitetus (Prokaryotes > Bacteria > Alphaproteobacteria > Pannonibacter)
Derived from the reference map by orthology, which does not show that the pathway is active here.

Genes:
APZ00_05770: RNA pyrophosphohydrolase [K08311; EC 3.6.1.-]
APZ00_17365: ribonuclease E [K08300; EC 3.1.26.12]
eno (APZ00_18565): enolase [K01689; EC 4.2.1.11]
APZ00_05015: polyribonucleotide nucleotidyltransferase [K00962; EC 2.7.7.8]
APZ00_00840: RNA helicase [K11927; EC 5.6.2.7]
APZ00_20075: ribonuclease R [K12573; EC 3.1.13.1]
APZ00_00310: DEAD/DEAH box helicase [K05592; EC 5.6.2.7]
APZ00_07475: ATP-dependent DNA helicase RecQ [K03654; EC 5.6.2.4]
APZ00_06540: transcription termination factor Rho [K03628]
APZ00_17575: MBL fold metallo-hydrolase [K12574; EC 3.1.-.-]
dnaK (APZ00_05155): Fe-S protein assembly chaperone HscA [K04043]
groEL (APZ00_01440): molecular chaperone GroEL [K04077; EC 5.6.1.7]
groEL (APZ00_10445): molecular chaperone GroEL [K04077; EC 5.6.1.7]
APZ00_18175: RNA-binding protein hfq [K03666]
APZ00_18455: polyphosphate kinase [K00937; EC 2.7.4.1]
APZ00_08645: polyphosphate kinase [K22468; EC 2.7.4.34]
APZ00_14920: polyphosphate kinase [K22468; EC 2.7.4.34]
APZ00_13335: poly(A) polymerase [K00970; EC 2.7.7.19]

The pathway described above: RNA degradation - Pannonibacter phragmitetus
KEGG pathway pphr03018
Class: Genetic Information Processing > Folding, sorting and degradation

The correct processing, quality control and turnover of cellular RNA molecules are critical to many aspects in the expression of genetic information. In eukaryotes, two major pathways of mRNA decay exist and both pathways are initiated by poly(A) shortening of the mRNA. In the 5' to 3' pathway, this is followed by decapping which then permits the 5' to 3' exonucleolytic degradation of transcripts. In the 3' to 5' pathway, the exosome, a large multisubunit complex, plays a key role. The exosome exists in archaeal cells, too. In bacteria, endoribonuclease E, a key enzyme involved in RNA decay and processing, organizes a protein complex called degradosome. RNase E or R interacts with the phosphate-dependent exoribonuclease polynucleotide phosphorylase, DEAD-box helicases, and additional factors in the RNA-degrading complex.
